# Carbon fixation in photosynthetic organisms - Cystobacter fuscus
KEGG pathway cfus00710
Organism: Cystobacter fuscus (Prokaryotes > Bacteria > Myxococcota > Cystobacter)
Projected from a reference pathway through KEGG orthologs, so not all of it need apply to this organism.
Class: Metabolism > Energy metabolism

CAM (Crassulacean acid metabolism), dark (module M00168, complete in this genome):
1. Phosphoenolpyruvate + CO2 => Oxaloacetate. Orthophosphate + Oxaloacetate <=> H2O + Phosphoenolpyruvate + CO2 (R00345, EC 4.1.1.31). Catalysed by phosphoenolpyruvate carboxylase: CYFUS_005924.
2. Oxaloacetate => (S)-Malate. (S)-Malate + NAD+ <=> Oxaloacetate + NADH + H+ (R00342, EC 1.1.1.37). Catalysed by malate dehydrogenase: CYFUS_004557.

Reductive pentose phosphate cycle (Calvin cycle) (module M00165, partly present):
1. CO2 + D-Ribulose 1,5-bisphosphate => 3-Phospho-D-glycerate. Reaction R00024. No gene is listed for this step.
2. 3-Phospho-D-glycerate => 3-Phospho-D-glyceroyl phosphate. ATP + 3-Phospho-D-glycerate <=> ADP + 3-Phospho-D-glyceroyl phosphate (R01512, EC 2.7.2.3). Catalysed by phosphoglycerate kinase: CYFUS_003365.
3. 3-Phospho-D-glyceroyl phosphate => D-Glyceraldehyde 3-phosphate. D-Glyceraldehyde 3-phosphate + Orthophosphate + NAD+ <=> 3-Phospho-D-glyceroyl phosphate + NADH + H+ (R01061, EC 1.2.1.12). Catalysed by glyceraldehyde 3-phosphate dehydrogenase (phosphorylating): CYFUS_003364.
4. D-Glyceraldehyde 3-phosphate <=> Glycerone phosphate (R01015, EC 5.3.1.1). Catalysed by triosephosphate isomerase (TIM): CYFUS_003366.
5. D-Glyceraldehyde 3-phosphate + Glycerone phosphate => D-Fructose 1,6-bisphosphate. D-Fructose 1,6-bisphosphate <=> Glycerone phosphate + D-Glyceraldehyde 3-phosphate (R01068, EC 4.1.2.13). Catalysed by fructose-bisphosphate aldolase, class I: CYFUS_005143, CYFUS_007181.
6. D-Fructose 1,6-bisphosphate => D-Fructose 6-phosphate. Reaction R00762. No gene is listed for this step.
7. D-Fructose 6-phosphate + D-Glyceraldehyde 3-phosphate <=> D-Erythrose 4-phosphate + D-Xylulose 5-phosphate (R01067, EC 2.2.1.1). Catalysed by transketolase: CYFUS_009678.
8. D-Erythrose 4-phosphate + Glycerone phosphate => Sedoheptulose 1,7-bisphosphate. Sedoheptulose 1,7-bisphosphate <=> Glycerone phosphate + D-Erythrose 4-phosphate (R01829, EC 4.1.2.13). Catalysed by fructose-bisphosphate aldolase, class I: CYFUS_005143, CYFUS_007181.
9. From the product of step 7: D-Erythrose 4-phosphate + D-Fructose 6-phosphate => Sedoheptulose 7-phosphate + D-Glyceraldehyde 3-phosphate. Sedoheptulose 7-phosphate + D-Glyceraldehyde 3-phosphate <=> D-Erythrose 4-phosphate + D-Fructose 6-phosphate (R08575, EC 2.2.1.2). Catalysed by transaldolase: CYFUS_008248.
10. From the product of step 8: Sedoheptulose 1,7-bisphosphate => Sedoheptulose 7-phosphate. Reaction R01845. No gene is listed for this step.
11. Sedoheptulose 7-phosphate + D-Glyceraldehyde 3-phosphate <=> D-Ribose 5-phosphate + D-Xylulose 5-phosphate (R01641, EC 2.2.1.1). Catalysed by transketolase: CYFUS_009678.
12. D-Ribose 5-phosphate <=> D-Ribulose 5-phosphate (R01056, EC 5.3.1.6). Catalysed by ribose 5-phosphate isomerase A: CYFUS_001412; ribose 5-phosphate isomerase B: CYFUS_003473.
13. From the product of step 11: D-Xylulose 5-phosphate => D-Ribulose 5-phosphate. D-Ribulose 5-phosphate <=> D-Xylulose 5-phosphate (R01529, EC 5.1.3.1). Catalysed by ribulose-phosphate 3-epimerase: CYFUS_008608.
14. D-Ribulose 5-phosphate => D-Ribulose 1,5-bisphosphate. Reaction R01523. No gene is listed for this step.

Further reactions:
  (S)-Malate <=> Pyruvate + CO2. (S)-Malate + NADP+ <=> Pyruvate + CO2 + NADPH + H+ (R00216, EC 1.1.1.40). Catalysed by malate dehydrogenase (oxaloacetate-decarboxylating)(NADP+): CYFUS_005247.

Modules complete in this genome:
  CAM (Crassulacean acid metabolism), dark (M00168)
